Organism: Mus musculus

Inferred computationally, by protein orthology, from the curated human pathway; names of forms and residue numbers follow that pathway's proteins.

Steps in order:

Step 1: Sema3A binds Nrp-1 bound to PlexinA
Inputs: NRP1:PlexinA1-4:FARP2:FYN [plasma membrane] + Sema3A dimer [extracellular region]
Outputs: Sema3A:Nrp-1:Plexin A:Fyn [plasma membrane] + FARP2(1-1054) [cytosol]
Where:
  NRP1:PlexinA1-4:FARP2:FYN = complex of Plexin-A1-4:FYN:FARP2, Nrp1
  Plexin-A1-4:FYN:FARP2 = complex of Plexin-A1-4:FYN, FARP2(1-1054)
  Plexin-A1-4:FYN = complex of Fyn, Plexin-A1-4
  Plexin-A1-4 = any of PLXNA1, Plxna2, PLXNA3, PLXNA4
  Sema3A dimer = complex of 2 SEMA3A
  Sema3A:Nrp-1:Plexin A:Fyn = complex of Sema3A dimer, NRP1:Plexin-A1-4:FYN
  NRP1:Plexin-A1-4:FYN = complex of Fyn, Plexin-A1-4, Nrp1
PMID: 16286926, 10679438
Next: step 2

Step 2: Inhibition of integrin activation by sequestering PIP5KIgamma
Inputs: PIP5K1gamma:Talin-1 + FARP2(1-1054)
Outputs: Tln1 + FARP2:PIP5KIgamma
Location: cytosol
Where:
  PIP5K1gamma:Talin-1 = complex of Pip5k1c, Tln1
  FARP2:PIP5KIgamma = complex of Pip5k1c, FARP2(1-1054)
PMID: 16286926, 10934324, 12422220, 16930978

Participating genes (10): Farp2, Fyn, Nrp1, Pip5k1c, Plxna1, Plxna2, Plxna3, Plxna4, Sema3a, Tln1

Name of the pathway: SEMA3A-Plexin repulsion signaling by inhibiting Integrin adhesion
Reactome R-MMU-399955

Part of: Semaphorin interactions

PMID: 16286926, 18580951, 18374575, 16930978